Inositol phosphate metabolism

Organism: Gallus gallus
Source: Reactome R-GGA-1483249; GO: inositol phosphate metabolic process (GO:0043647)

Inferred computationally, by protein orthology, from the curated human pathway; names of forms and residue numbers follow that pathway's proteins.

Evidence (PubMed): 11331907, 16781889, 20359876, 20414202, 17943301

Part of: Metabolism
Sub-pathways:
- Synthesis of IP3 and IP4 in the cytosol
- Synthesis of IPs in the ER lumen
- IP3 and IP4 transport between cytosol and nucleus
- IPs transport between nucleus and cytosol
- IP6 and IP7 transport between cytosol and nucleus
- Synthesis of IP2, IP, and Ins in the cytosol
- Synthesis of IPs in the nucleus
- Synthesis of pyrophosphates in the cytosol

Genes (sub-pathways included) (67): AAAS, IMPA1, IMPA2, INPP1, INPP4A, INPP4B, INPP5A, INPP5B, INPP5D, INPP5J, INPPL1B, IP6K1, IP6K2, IP6K3, IPPK, ISYNA1, ITPK1, LOC776067, MINPP1, MIOX, NDC1, NUDT3, NUDT4, NUP107, NUP133, NUP153, NUP155, NUP160, NUP188, NUP205, NUP210, NUP214, NUP35, NUP37, NUP42, NUP43, NUP50, NUP54, NUP62CL, NUP85, NUP88, NUP93, NUP98, OCRL, PLCB1, PLCB2, PLCB4, PLCD1, PLCD3, PLCD4, PLCE1, PLCG1, PLCG2, PLCH1, PLCH2, PLCZ1, PLD4, POM121C, PPIP5K1, PPIP5K2, PTEN, RAE1, RCJMB04_10d12, SEC13, SEH1L, SYNJ1, TPR